A KEGG organism pathway
Organism: Gordonia abscondita MP11Mi
Projected from a reference pathway through KEGG orthologs, so not all of it need apply to this organism.
Only part of this genome's gene assignments is listed here.

## Reaction sequence 1 (genes listed for only part of it)
(1) L-Aspartate => 4-Phospho-L-aspartate. ATP + L-Aspartate <=> ADP + 4-Phospho-L-aspartate (R00480, EC 2.7.2.4). Catalysed by aspartate kinase: ask (MP11Mi_16480).
(2) 4-Phospho-L-aspartate => L-Aspartate 4-semialdehyde. L-Aspartate 4-semialdehyde + Orthophosphate + NADP+ <=> 4-Phospho-L-aspartate + NADPH + H+ (R02291, EC 1.2.1.11). Catalysed by aspartate-semialdehyde dehydrogenase: asd (MP11Mi_16490).
(3) L-Aspartate 4-semialdehyde => (2S,4S)-4-Hydroxy-2,3,4,5-tetrahydrodipicolinate. Reaction R10147.
(4) (2S,4S)-4-Hydroxy-2,3,4,5-tetrahydrodipicolinate => 2,3,4,5-Tetrahydrodipicolinate. 2,3,4,5-Tetrahydrodipicolinate + NAD+ + H2O <=> (2S,4S)-4-Hydroxy-2,3,4,5-tetrahydrodipicolinate + NADH + H+ (R04198, EC 1.17.1.8). Catalysed by 4-hydroxy-tetrahydrodipicolinate reductase: dapB (MP11Mi_35650). Alternatively: 2,3,4,5-Tetrahydrodipicolinate + NADP+ + H2O <=> (2S,4S)-4-Hydroxy-2,3,4,5-tetrahydrodipicolinate + NADPH + H+ (R04199, EC 1.17.1.8). Catalysed by 4-hydroxy-tetrahydrodipicolinate reductase: dapB.
(5) 2,3,4,5-Tetrahydrodipicolinate => L-2-Amino-6-oxoheptanedioate. L-2-Amino-6-oxoheptanedioate <=> 2,3,4,5-Tetrahydrodipicolinate + H2O (R04336). Non-enzymatic.
(6) L-2-Amino-6-oxoheptanedioate <=> meso-2,6-Diaminoheptanedioate. Reaction R02755.
(7) meso-2,6-Diaminoheptanedioate => L-Lysine. Reaction R00451.

## Further reactions
- 2,3,4,5-Tetrahydrodipicolinate => N-Succinyl-2-L-amino-6-oxoheptanedioate. Succinyl-CoA + 2,3,4,5-Tetrahydrodipicolinate + H2O <=> CoA + N-Succinyl-2-L-amino-6-oxoheptanedioate (R04365, EC 2.3.1.117). Catalysed by 2,3,4,5-tetrahydropyridine-2,6-dicarboxylate N-succinyltransferase: dapD (MP11Mi_25000).

Name of this pathway: Lysine biosynthesis - Gordonia abscondita MP11Mi
KEGG pathway gabs00300
Class: Metabolism > Amino acid metabolism
